Pathway: Proteasome - Desmodus rotundus (common vampire bat)
KEGG pathway dro03050
Organism: Desmodus rotundus (common vampire bat) (Eukaryotes > Animals > Mammals > Chiroptera)
Genes are placed on KEGG's reference pathway by orthology. The organism may not use every step.
Class: Genetic Information Processing > Folding, sorting and degradation

The proteasome is a protein-destroying apparatus involved in many essential cellular functions, such as regulation of cell cycle, cell differentiation, signal transduction pathways, antigen processing for appropriate immune responses, stress signaling, inflammatory responses, and apoptosis. It is capable of degrading a variety of cellular proteins in a rapid and timely fashion and most substrate proteins are modified by ubiquitin before their degradation by the proteasome. The proteasome is a large protein complex consisting of a proteolytic core called the 20S particle and ancillary factors that regulate its activity in various ways. The most common form is the 26S proteasome containing one 20S core particle and two 19S regulatory particles that enable the proteasome to degrade ubiquitinated proteins by an ATP-dependent mechanism. Another form is the immunoproteasome containing two 11S regulatory particles, PA28 alpha and PA28 beta, which are induced by interferon gamma under the conditions of intensified immune response. Other regulatory particles include PA28 gamma and PA200. Although PA28 gamma also belongs to a family of activators of the 20S proteasome, it is localized within the nucleus and forms a homoheptamer. PA28 gamma has been implicated in the regulation of cell cycle progression and apoptosis. PA200 has been identified as a large nuclear protein that stimulates proteasomal hydrolysis of peptides.

## Genes
* PSMA1 (112303431): proteasome subunit alpha type-1 [K02725; EC 3.4.25.1]
* PSMA2 (112302715): proteasome subunit alpha type-2 [K02726; EC 3.4.25.1]
* PSMA3 (112311343): proteasome subunit alpha type-3 isoform X1 [K02727; EC 3.4.25.1]
* PSMA4 (112306047): proteasome subunit alpha type-4 [K02728; EC 3.4.25.1]
* PSMA5 (112314015): proteasome subunit alpha type-5 [K02729; EC 3.4.25.1]
* PSMA6 (112296520): LOW QUALITY PROTEIN: proteasome subunit alpha type-6 [K02730; EC 3.4.25.1]
* PSMA7 (112303886): proteasome subunit alpha type-7 [K02731; EC 3.4.25.1]
* PSMA8 (112322942): proteasome subunit alpha type-7-like [K02731; EC 3.4.25.1]
* PSMB1 (112297308): proteasome subunit beta type-1 [K02732; EC 3.4.25.1]
* PSMB10 (112300853): proteasome subunit beta type-10 [K02733; EC 3.4.25.1]
* PSMB2 (112299348): proteasome subunit beta type-2 [K02734; EC 3.4.25.1]
* PSMB3 (112316536): proteasome subunit beta type-3 [K02735; EC 3.4.25.1]
* PSMB4 (112314197): proteasome subunit beta type-4 [K02736; EC 3.4.25.1]
* PSMB5 (112301454): proteasome subunit beta type-5 [K02737; EC 3.4.25.1]
* PSMB6 (112308535): proteasome subunit beta type-6 [K02738; EC 3.4.25.1]
* PSMB7 (112306265): proteasome subunit beta type-7 [K02739; EC 3.4.25.1]
* PSMB8 (112302285): proteasome subunit beta type-8 [K02740; EC 3.4.25.1]
* PSMB9 (112302309): proteasome subunit beta type-9 [K02741; EC 3.4.25.1]
* PSMD2 (112307999): 26S proteasome non-ATPase regulatory subunit 2 [K03028]
* PSMD4 (112314086): 26S proteasome non-ATPase regulatory subunit 4 isoform X1 [K03029]
* PSMD14 (112322238): 26S proteasome non-ATPase regulatory subunit 14 [K03030]
* PSMD8 (112320217): 26S proteasome non-ATPase regulatory subunit 8 [K03031]
* PSMD1 (112307664): 26S proteasome non-ATPase regulatory subunit 1 [K03032]
* PSMD3 (112316357): 26S proteasome non-ATPase regulatory subunit 3 [K03033]
* PSMD12 (112316281): 26S proteasome non-ATPase regulatory subunit 12 [K03035]
* PSMD11 (112308494): 26S proteasome non-ATPase regulatory subunit 11 [K03036]
* PSMD6 (112301262): 26S proteasome non-ATPase regulatory subunit 6 [K03037]
* PSMD7 (112300781): 26S proteasome non-ATPase regulatory subunit 7 [K03038]
* PSMD13 (112317219): 26S proteasome non-ATPase regulatory subunit 13 [K03039]
* 112321353: LOW QUALITY PROTEIN: 26S proteasome non-ATPase regulatory subunit 13-like [K03039]
* PSMC2 (112303293): LOW QUALITY PROTEIN: 26S proteasome regulatory subunit 7 [K03061]
* PSMC1 (112311308): 26S proteasome regulatory subunit 4 [K03062]
* PSMC4 (112320204): 26S proteasome regulatory subunit 6B [K03063]
* PSMC6 (112311346): 26S proteasome regulatory subunit 10B [K03064]
* PSMC3 (112303423): 26S proteasome regulatory subunit 6A isoform X1 [K03065]
* PSMC5 (112316274): 26S proteasome regulatory subunit 8 isoform X1 [K03066]
* IFNG (112319176): interferon gamma [K04687]
* ADRM1 (112303932): proteasomal ubiquitin receptor ADRM1 [K06691]
* PSMD9 (112310800): 26S proteasome non-ATPase regulatory subunit 9 [K06693]
* PSME1 (112300654): proteasome activator complex subunit 1 [K06696]
* PSME2 (112300637): proteasome activator complex subunit 2 isoform X1 [K06697]
* 112301167: LOW QUALITY PROTEIN: proteasome activator complex subunit 2-like [K06697]
* PSME3 (112298579): proteasome activator complex subunit 3 isoform X1 [K06698]
* PSME4 (112297921): proteasome activator complex subunit 4 isoform X1 [K06699]
* PSMF1 (112303836): proteasome inhibitor PI31 subunit [K06700]
* SEM1 (112305530): LOW QUALITY PROTEIN: 26S proteasome complex subunit SEM1 [K10881]
* PSMB11 (112300745): proteasome subunit beta type-11 [K11598; EC 3.4.25.1]
* POMP (112323143): LOW QUALITY PROTEIN: proteasome maturation protein [K11599]
